One subsystem of EMBL GEMs Paenisporosarcina indica PN2, a genome-scale metabolic model of Paenisporosarcina indica PN2: 101 reactions and 37 genes.
The model file names no subsystems; reactions are grouped by the subsystem or pathway that their identifiers have in BiGG, VMH, KEGG or MetaCyc, so a group may be only a fragment of its pathway.

1. 3-oxoacyl-[acyl-carrier-protein] reductase (n-C4:0), EC 1.1.1.100
   Acetoacetyl-ACP + H+ + NADPH <=> (3R)-3-Hydroxyacyl-[acyl-carrier protein] + NADP+  (cytosol)
   Genes: WP_075617583.1 or WP_075619097.1 or WP_075619367.1 or WP_075619569.1

2. 3-hydroxyacyl-[acyl-carrier-protein] dehydratase (n-C4:0), EC 4.2.1.58
   (3R)-3-Hydroxyacyl-[acyl-carrier protein] => But-2-enoyl-[acyl-carrier protein] + H2O  (cytosol)
   Genes: WP_075618925.1

3. Enoyl-[acyl-carrier-protein] reductase (NADH) (n-C4:0), EC 2.3.1.-
   But-2-enoyl-[acyl-carrier protein] + H+ + NADH => Butyryl-ACP (n-C4:0ACP) + NAD+  (cytosol)
   Genes: WP_075617420.1

4. 3-oxoacyl-[acyl-carrier-protein] synthase (n-C6:0), EC 2.3.1.86
   Butyryl-ACP (n-C4:0ACP) + H+ + Malonyl-[acyl-carrier protein] => 3-Oxohexanoyl-[acyl-carrier protein] + Acyl carrier protein + CO2  (cytosol)
   Genes: WP_075617861.1 or WP_075618274.1

5. 3-oxoacyl-[acyl-carrier-protein] reductase (n-C6:0), EC 2.3.1.86
   3-Oxohexanoyl-[acyl-carrier protein] + H+ + NADPH <=> (R)-3-Hydroxyhexanoyl-[acyl-carrier protein] + NADP+  (cytosol)
   Genes: WP_075617583.1 or WP_075619097.1 or WP_075619367.1 or WP_075619569.1

6. 3-hydroxyacyl-[acyl-carrier-protein] dehydratase (n-C6:0), EC 4.2.1.59
   (R)-3-Hydroxyhexanoyl-[acyl-carrier protein] => H2O + Trans-Hex-2-enoyl-[acyl-carrier protein]  (cytosol)
   Genes: WP_075618925.1

7. Enoyl-[acyl-carrier-protein] reductase (NADH) (n-C6:0), EC 2.3.1.-
   H+ + NADH + Trans-Hex-2-enoyl-[acyl-carrier protein] => Hexanoyl-ACP (n-C6:0ACP) + NAD+  (cytosol)
   Genes: WP_075617420.1

8. 3-oxoacyl-[acyl-carrier-protein] synthase (n-C8:0), EC 2.3.1.86
   H+ + Hexanoyl-ACP (n-C6:0ACP) + Malonyl-[acyl-carrier protein] => 3-Oxooctanoyl-[acyl-carrier protein] + Acyl carrier protein + CO2  (cytosol)
   Genes: WP_075617861.1 or WP_075618274.1

9. 3-oxoacyl-[acyl-carrier-protein] reductase (n-C8:0), EC 2.3.1.86
   3-Oxooctanoyl-[acyl-carrier protein] + H+ + NADPH <=> (R)-3-Hydroxyoctanoyl-[acyl-carrier protein] + NADP+  (cytosol)
   Genes: WP_075617583.1 or WP_075619097.1 or WP_075619367.1 or WP_075619569.1

10. 3-hydroxyacyl-[acyl-carrier-protein] dehydratase (n-C8:0), EC 4.2.1.59
   (R)-3-Hydroxyoctanoyl-[acyl-carrier protein] => H2O + Trans-Oct-2-enoyl-[acyl-carrier protein]  (cytosol)
   Genes: WP_075618925.1

11. Enoyl-[acyl-carrier-protein] reductase (NADH) (n-C8:0), EC 2.3.1.-
   H+ + NADH + Trans-Oct-2-enoyl-[acyl-carrier protein] => NAD+ + Octanoyl-ACP (n-C8:0ACP)  (cytosol)
   Genes: WP_075617420.1

12. 3-oxoacyl-[acyl-carrier-protein] synthase (n-C10:0), EC 2.3.1.86
   H+ + Malonyl-[acyl-carrier protein] + Octanoyl-ACP (n-C8:0ACP) => 3-Oxodecanoyl-[acyl-carrier protein] + Acyl carrier protein + CO2  (cytosol)
   Genes: WP_075617861.1 or WP_075618274.1

13. 3-oxoacyl-[acyl-carrier-protein] reductase (n-C10:0), EC 2.3.1.86
   3-Oxodecanoyl-[acyl-carrier protein] + H+ + NADPH <=> (R)-3-Hydroxydecanoyl-[acyl-carrier protein] + NADP+  (cytosol)
   Genes: WP_075617583.1 or WP_075619097.1 or WP_075619367.1 or WP_075619569.1

14. 3-hydroxyacyl-[acyl-carrier-protein] dehydratase (n-C10:0), EC 4.2.1.59
   (R)-3-Hydroxydecanoyl-[acyl-carrier protein] => H2O + Trans-Dec-2-enoyl-[acyl-carrier protein]  (cytosol)
   Genes: WP_075618925.1

15. Enoyl-[acyl-carrier-protein] reductase (NADH) (n-C10:0), EC 2.3.1.-
   H+ + NADH + Trans-Dec-2-enoyl-[acyl-carrier protein] => Decanoyl-ACP (n-C10:0ACP) + NAD+  (cytosol)
   Genes: WP_075617420.1

16. 3-oxoacyl-[acyl-carrier-protein] synthase (n-C12:0), EC 2.3.1.86
   Decanoyl-ACP (n-C10:0ACP) + H+ + Malonyl-[acyl-carrier protein] => 3-Oxododecanoyl-[acyl-carrier protein] + Acyl carrier protein + CO2  (cytosol)
   Genes: WP_075617861.1 or WP_075618274.1

17. 3-oxoacyl-[acyl-carrier-protein] reductase (n-C12:0), EC 2.3.1.86
   3-Oxododecanoyl-[acyl-carrier protein] + H+ + NADPH <=> (R)-3-Hydroxydodecanoyl-[acyl-carrier protein] + NADP+  (cytosol)
   Genes: WP_075617583.1 or WP_075619097.1 or WP_075619367.1 or WP_075619569.1

18. 3-hydroxyacyl-[acyl-carrier-protein] dehydratase (n-C12:0), EC 4.2.1.59
   (R)-3-Hydroxydodecanoyl-[acyl-carrier protein] => H2O + Trans-Dodec-2-enoyl-[acyl-carrier protein]  (cytosol)
   Genes: WP_075618925.1

19. Enoyl-[acyl-carrier-protein] reductase (NADH) (n-C12:0), EC 2.3.1.-
   H+ + NADH + Trans-Dodec-2-enoyl-[acyl-carrier protein] => Dodecanoyl-ACP (n-C12:0ACP) + NAD+  (cytosol)
   Genes: WP_075617420.1

20. 3-oxoacyl-[acyl-carrier-protein] synthase (n-C14:0), EC 2.3.1.86
   Dodecanoyl-ACP (n-C12:0ACP) + H+ + Malonyl-[acyl-carrier protein] => 3-Oxotetradecanoyl-[acyl-carrier protein] + Acyl carrier protein + CO2  (cytosol)
   Genes: WP_075617861.1 or WP_075618274.1

21. 3-oxoacyl-[acyl-carrier-protein] reductase (n-C14:0), EC 2.3.1.86
   3-Oxotetradecanoyl-[acyl-carrier protein] + H+ + NADPH <=> (R)-3-Hydroxytetradecanoyl-[acyl-carrier protein] + NADP+  (cytosol)
   Genes: WP_075617583.1 or WP_075619097.1 or WP_075619367.1 or WP_075619569.1

22. 3-hydroxyacyl-[acyl-carrier-protein] dehydratase (n-C14:0), EC 4.2.1.59
   (R)-3-Hydroxytetradecanoyl-[acyl-carrier protein] => H2O + Trans-Tetradec-2-enoyl-[acyl-carrier protein]  (cytosol)
   Genes: WP_075618925.1

23. Enoyl-[acyl-carrier-protein] reductase (NADH) (n-C14:0), EC 2.3.1.-
   H+ + NADH + Trans-Tetradec-2-enoyl-[acyl-carrier protein] => Myristoyl-ACP (n-C14:0ACP) + NAD+  (cytosol)
   Genes: WP_075617420.1

24. 3-oxoacyl-[acyl-carrier-protein] synthase (n-C16:0), EC 2.3.1.86
   H+ + Malonyl-[acyl-carrier protein] + Myristoyl-ACP (n-C14:0ACP) => 3-Oxohexadecanoyl-[acyl-carrier protein] + Acyl carrier protein + CO2  (cytosol)
   Genes: WP_075617861.1 or WP_075618274.1

25. 3-oxoacyl-[acyl-carrier-protein] reductase (n-C16:0), EC 2.3.1.86
   3-Oxohexadecanoyl-[acyl-carrier protein] + H+ + NADPH <=> R-3-hydroxypalmitoyl-[acyl-carrier protein] + NADP+  (cytosol)
   Genes: WP_075617583.1 or WP_075619097.1 or WP_075619367.1 or WP_075619569.1

26. 3-hydroxyacyl-[acyl-carrier-protein] dehydratase (n-C16:0), EC 4.2.1.59
   R-3-hydroxypalmitoyl-[acyl-carrier protein] => H2O + Trans-Hexadec-2-enoyl-[acyl-carrier protein]  (cytosol)
   Genes: WP_075618925.1

27. Enoyl-[acyl-carrier-protein] reductase (NADH) (n-C16:0), EC 1.3.1.9
   H+ + NADH + Trans-Hexadec-2-enoyl-[acyl-carrier protein] => NAD+ + Palmitoyl-ACP (n-C16:0ACP)  (cytosol)
   Genes: WP_075617420.1

28. 3-oxoacyl-[acyl-carrier-protein] synthase (n-C18:0), EC 2.3.1.41
   H+ + Malonyl-[acyl-carrier protein] + Palmitoyl-ACP (n-C16:0ACP) => 3-Oxooctadecanoyl-[acyl-carrier protein] + Acyl carrier protein + CO2  (cytosol)
   Genes: WP_075617861.1 or WP_075618274.1

29. 3-oxoacyl-[acyl-carrier-protein] reductase (n-C18:0), EC 1.1.1.100
   3-Oxooctadecanoyl-[acyl-carrier protein] + H+ + NADPH <=> (R)-3-Hydroxyoctadecanoyl-[acyl-carrier protein] + NADP+  (cytosol)
   Genes: WP_075617583.1 or WP_075619097.1 or WP_075619367.1 or WP_075619569.1

30. 3-hydroxyacyl-[acyl-carrier-protein] dehydratase (n-C18:0), EC 4.2.1.61
   (R)-3-Hydroxyoctadecanoyl-[acyl-carrier protein] => H2O + Trans-octadec-2-enoyl-[acyl-carrier protein]  (cytosol)
   Genes: WP_075618925.1

31. Enoyl-[acyl-carrier-protein] reductase (NADH) (n-C18:0), EC 1.3.1.9
   H+ + NADH + Trans-octadec-2-enoyl-[acyl-carrier protein] => NAD+ + Octadecanoyl-ACP (n-C18:0ACP)  (cytosol)
   Genes: WP_075617420.1

32. Trans-2-decenoyl-ACP isomerase
   Trans-Dec-2-enoyl-[acyl-carrier protein] <=> Cis-dec-3-enoyl-[acyl-carrier protein] (n-C10:1)  (cytosol)
   Genes: WP_075618925.1

33. 3-oxoacyl-[acyl-carrier-protein] synthase (n-C12:1), EC 2.3.1.41
   Cis-dec-3-enoyl-[acyl-carrier protein] (n-C10:1) + H+ + Malonyl-[acyl-carrier protein] => 3-oxo-cis-dodec-5-enoyl-[acyl-carrier protein] + Acyl carrier protein + CO2  (cytosol)
   Genes: WP_075617861.1 or WP_075618274.1

34. 3-oxoacyl-[acyl-carrier-protein] reductase (n-C12:1), EC 1.1.1.100
   3-oxo-cis-dodec-5-enoyl-[acyl-carrier protein] + H+ + NADPH => (R)-3-hydroxy-cis-dodec-5-enoyl-[acyl-carrier protein] + NADP+  (cytosol)
   Genes: WP_075617583.1 or WP_075619097.1 or WP_075619367.1 or WP_075619569.1

35. 3-hydroxyacyl-[acyl-carrier-protein] dehydratase (n-C12:1), EC 4.2.1.61
   (R)-3-hydroxy-cis-dodec-5-enoyl-[acyl-carrier protein] => H2O + Trans-3-cis-5-dodecenoyl-[acyl-carrier protein]  (cytosol)
   Genes: WP_075618925.1

36. Enoyl-[acyl-carrier-protein] reductase (NADH) (n-C12:1), EC 1.3.1.9
   H+ + NADH + Trans-3-cis-5-dodecenoyl-[acyl-carrier protein] => Cis-dodec-5-enoyl-[acyl-carrier protein] (n-C12:1) + NAD+  (cytosol)
   Genes: WP_075617420.1

37. 3-oxoacyl-[acyl-carrier-protein] synthase (n-C14:1), EC 2.3.1.41
   Cis-dodec-5-enoyl-[acyl-carrier protein] (n-C12:1) + H+ + Malonyl-[acyl-carrier protein] => 3-oxo-cis-myristol-7-eoyl-[acyl-carrier protein] + Acyl carrier protein + CO2  (cytosol)
   Genes: WP_075617861.1 or WP_075618274.1

38. 3-oxoacyl-[acyl-carrier-protein] reductase (n-C14:1), EC 1.1.1.100
   3-oxo-cis-myristol-7-eoyl-[acyl-carrier protein] + H+ + NADPH => (R)-3-hydroxy-cis-myristol-7-eoyl-[acyl-carrier protein] + NADP+  (cytosol)
   Genes: WP_075617583.1 or WP_075619097.1 or WP_075619367.1 or WP_075619569.1

39. 3-hydroxyacyl-[acyl-carrier-protein] dehydratase (n-C14:1), EC 4.2.1.61
   (R)-3-hydroxy-cis-myristol-7-eoyl-[acyl-carrier protein] => H2O + Trans-3-cis-7-myristoleoyl-[acyl-carrier protein]  (cytosol)
   Genes: WP_075618925.1

40. Enoyl-[acyl-carrier-protein] reductase (NADH) (n-C14:1), EC 1.3.1.9
   H+ + NADH + Trans-3-cis-7-myristoleoyl-[acyl-carrier protein] => NAD+ + Cis-tetradec-7-enoyl-[acyl-carrier protein] (n-C14:1)  (cytosol)
   Genes: WP_075617420.1

41. 3-oxoacyl-[acyl-carrier-protein] synthase (n-C16:1), EC 2.3.1.41
   H+ + Malonyl-[acyl-carrier protein] + Cis-tetradec-7-enoyl-[acyl-carrier protein] (n-C14:1) => 3-oxo-cis-palm-9-eoyl-[acyl-carrier protein] + Acyl carrier protein + CO2  (cytosol)
   Genes: WP_075617861.1 or WP_075618274.1

42. 3-oxoacyl-[acyl-carrier-protein] reductase (n-C16:1), EC 1.1.1.100
   3-oxo-cis-palm-9-eoyl-[acyl-carrier protein] + H+ + NADPH => (R)-3-hydroxy-cis-palm-9-eoyl-[acyl-carrier protein] + NADP+  (cytosol)
   Genes: WP_075617583.1 or WP_075619097.1 or WP_075619367.1 or WP_075619569.1

43. 3-hydroxyacyl-[acyl-carrier-protein] dehydratase (n-C16:1), EC 4.2.1.61
   (R)-3-hydroxy-cis-palm-9-eoyl-[acyl-carrier protein] => H2O + Trans-3-cis-9-palmitoleoyl-[acyl-carrier protein]  (cytosol)
   Genes: WP_075618925.1

44. Enoyl-[acyl-carrier-protein] reductase (NADH) (n-C16:1), EC 1.3.1.9
   H+ + NADH + Trans-3-cis-9-palmitoleoyl-[acyl-carrier protein] => Cis-hexadec-9-enoyl-[acyl-carrier protein] (n-C16:1) + NAD+  (cytosol)
   Genes: WP_075617420.1

45. 3-oxoacyl-[acyl-carrier-protein] synthase (n-C18:1), EC 2.3.1.179
   H+ + Cis-hexadec-9-enoyl-[acyl-carrier protein] (n-C16:1) + Malonyl-[acyl-carrier protein] => 3-oxo-cis-vacc-11-enoyl-[acyl-carrier protein] + Acyl carrier protein + CO2  (cytosol)
   Genes: WP_075617861.1 or WP_075618274.1

46. 3-oxoacyl-[acyl-carrier-protein] reductase (n-C18:1), EC 1.1.1.100
   3-oxo-cis-vacc-11-enoyl-[acyl-carrier protein] + H+ + NADPH => (R)-3-hydroxy-cis-vacc-11-enoyl-[acyl-carrier protein] + NADP+  (cytosol)
   Genes: WP_075617583.1 or WP_075619097.1 or WP_075619367.1 or WP_075619569.1

47. 3-hydroxyacyl-[acyl-carrier-protein] dehydratase (n-C18:1), EC 4.2.1.61
   (R)-3-hydroxy-cis-vacc-11-enoyl-[acyl-carrier protein] => H2O + Trans-3-cis-11-vacceoyl-[acyl-carrier protein]  (cytosol)
   Genes: WP_075618925.1

48. Enoyl-[acyl-carrier-protein] reductase (NADH) (n-C18:1), EC 1.3.1.9
   H+ + NADH + Trans-3-cis-11-vacceoyl-[acyl-carrier protein] => NAD+ + Cis-octadec-11-enoyl-[acyl-carrier protein] (n-C18:1)  (cytosol)
   Genes: WP_075617420.1

49. D-alanine-D-alanine ligase (reversible), EC 6.3.2.4
   2 D-Alanine + ATP <=> ADP + D-Alanyl-D-alanine + H+ + Phosphate  (cytosol)
   Genes: WP_075619267.1

50. UDP-N-acetylmuramoyl-L-alanyl-D-glutamyl-meso-2,6-diaminopimeloyl-D-alanyl-D-alanine synthetase, EC 6.3.2.10
   D-Alanyl-D-alanine + ATP + UDP-N-acetylmuramoyl-L-alanyl-D-gamma-glutamyl-meso-2,6-diaminopimelate => ADP + H+ + Phosphate + UDP-N-acetylmuramoyl-L-alanyl-D-glutamyl-meso-2,6-diaminopimeloyl-D-alanyl-D-alanine  (cytosol)
   Genes: WP_075619266.1

51. Phospho-N-acetylmuramoyl-pentapeptide-transferase (meso-2,6-diaminopimelate), EC 2.7.8.13
   Undecaprenyl phosphate + UDP-N-acetylmuramoyl-L-alanyl-D-glutamyl-meso-2,6-diaminopimeloyl-D-alanyl-D-alanine => Undecaprenyl-diphospho-N-acetylmuramoyl-L-alanyl-D-glutamyl-meso-2,6-diaminopimeloyl-D-alanyl-D-alanine + UMP  (cytosol)
   Genes: WP_075617471.1 or WP_075617723.1

52. UDP-N-acetylglucosamine-N-acetylmuramyl-(pentapeptide)pyrophosphoryl-undecaprenol N-acetylglucosamine transferase, EC 2.4.1.227
   UDP-N-acetyl-D-glucosamine + Undecaprenyl-diphospho-N-acetylmuramoyl-L-alanyl-D-glutamyl-meso-2,6-diaminopimeloyl-D-alanyl-D-alanine => H+ + Undecaprenyl-diphospho-N-acetylmuramoyl-(N-acetylglucosamine)-L-ala-D-glu-meso-2,6-diaminopimeloyl-D-ala-D-ala + UDP  (cytosol)
   Genes: WP_075617779.1

53. PBP substrate translocator
   Undecaprenyl-diphospho-N-acetylmuramoyl-(N-acetylglucosamine)-L-ala-D-glu-meso-2,6-diaminopimeloyl-D-ala-D-ala [cytosol] <=> Undecaprenyl-diphospho-N-acetylmuramoyl-(N-acetylglucosamine)-L-ala-D-glu-meso-2,6-diaminopimeloyl-D-ala-D-ala [extracellular space]
   Genes: WP_075617475.1

54. Murein polymerizing transglycosylase 2 (three linked units)
   Two linked disacharide pentapeptide murein units (uncrosslinked, middle of chain) + Undecaprenyl-diphospho-N-acetylmuramoyl-(N-acetylglucosamine)-L-ala-D-glu-meso-2,6-diaminopimeloyl-D-ala-D-ala => H+ + Three linked disacharide pentapeptide murein units (uncrosslinked, middle of chain) + Undecaprenyl diphosphate  (extracellular space)
   Genes: WP_075617708.1

55. Murein crosslinking transpeptidase 1A:(A2pm->D-ala) (periplasm)
   Three linked disacharide pentapeptide murein units (uncrosslinked, middle of chain) => 2 D-Alanine + Three disacharide linked murein units (pentapeptide crosslinked tetrapeptide (A2pm->D-ala) tetrapeptide corsslinked tetrapeptide (A2pm->D-ala)) (middle of chain)  (extracellular space)
   Genes: WP_075617708.1

56. Murein D,D-carboxypeptidase (murein5px4px4p) (periplasm), EC 3.4.16.4
   H2O + Three disacharide linked murein units (pentapeptide crosslinked tetrapeptide (A2pm->D-ala) tetrapeptide corsslinked tetrapeptide (A2pm->D-ala)) (middle of chain) => D-Alanine + Three disacharide linked murein units (tetrapeptide crosslinked tetrapeptide (A2pm->D-ala) & tetrapeptide corsslinked tetrapeptide (A2pm->D-ala)) (middle of chain)  (extracellular space)
   Genes: WP_075620490.1

57. Murein polymerizing transglycosylase
   2 Undecaprenyl-diphospho-N-acetylmuramoyl-(N-acetylglucosamine)-L-ala-D-glu-meso-2,6-diaminopimeloyl-D-ala-D-ala => 2 H+ + Two linked disacharide pentapeptide murein units (uncrosslinked, middle of chain) + 2 Undecaprenyl diphosphate  (extracellular space)
   Genes: WP_075617708.1

58. Murein crosslinking transpeptidase 1A:(A2pm->D-ala) (periplasm)
   Two linked disacharide pentapeptide murein units (uncrosslinked, middle of chain) => D-Alanine + Two disacharide linked murein units, pentapeptide crosslinked tetrapeptide (A2pm->D-ala) (middle of chain)  (extracellular space)
   Genes: WP_075617708.1

59. Murein D,D-carboxypeptidase (murein5px4p) (periplasm), EC 3.4.16.4
   H2O + Two disacharide linked murein units, pentapeptide crosslinked tetrapeptide (A2pm->D-ala) (middle of chain) => D-Alanine + Two disacharide linked murein units, tetrapeptide corsslinked tetrapeptide (A2pm->D-ala) (middle of chain)  (extracellular space)
   Genes: WP_075620490.1

60. Murein crosslinking transpeptidase 1B:(A2pm->A2pm) (periplasm)
   Two linked disacharide pentapeptide murein units (uncrosslinked, middle of chain) => D-Alanyl-D-alanine + Two disacharide linked murein units, pentapeptide corsslinked tripeptide (A2pm->A2pm) (middle of chain)  (extracellular space)
   Genes: WP_075617708.1

61. Murein D,D-carboxypeptidase (murein5p5p) (periplasm), EC 3.4.16.4
   H2O + Two linked disacharide pentapeptide murein units (uncrosslinked, middle of chain) => D-Alanine + Two linked disacharide pentapeptide and tetrapeptide murein units (uncrosslinked, middle of chain)  (extracellular space)
   Genes: WP_075620490.1

62. Murein D,D-carboxypeptidase (murein5p4p) (periplasm), EC 3.4.16.4
   H2O + Two linked disacharide pentapeptide and tetrapeptide murein units (uncrosslinked, middle of chain) => D-Alanine + Two linked disacharide tetrapeptide murein units (uncrosslinked, middle of chain)  (extracellular space)
   Genes: WP_075620490.1

63. Fatty-acid-CoA ligase (dodecanoate transport via vectoral Co-A coupling)
   ATP [cytosol] + CoA [cytosol] + Dodecanoate (n-C12:0) [periplasm] + H+ [periplasm] => AMP [cytosol] + Dodecanoyl-CoA (n-C12:0CoA) [cytosol] + H+ [cytosol] + Diphosphate [cytosol]
   Genes: WP_084544016.1

64. Fatty-acid-CoA ligase (tetradecanoate transport via vectoral Co-A coupling)
   ATP [cytosol] + CoA [cytosol] + H+ [periplasm] + Tetradecanoate (n-C14:0) [periplasm] => AMP [cytosol] + H+ [cytosol] + Diphosphate [cytosol] + Tetradecanoyl-CoA (n-C14:0CoA) [cytosol]
   Genes: WP_084544016.1

65. Fatty-acid-CoA thioesterase (tetradecanoate), EC 3.1.2.2
   H2O + Tetradecanoyl-CoA (n-C14:0CoA) => CoA + H+ + Tetradecanoate (n-C14:0)  (cytosol)
   Genes: WP_075619531.1

66. Fatty-acid-CoA ligase (tetradecenoate transport via vectoral Co-A coupling)
   ATP [cytosol] + CoA [cytosol] + H+ [periplasm] + Tetradecenoate (n-C14:1) [periplasm] => AMP [cytosol] + H+ [cytosol] + Diphosphate [cytosol] + Tetradecenoyl-CoA (n-C14:1CoA) [cytosol]
   Genes: WP_084544016.1

67. Fatty-acid-CoA thioesterase (tetradecenoate)
   H2O + Tetradecenoyl-CoA (n-C14:1CoA) => CoA + H+ + Tetradecenoate (n-C14:1)  (cytosol)

68. Fatty-acid-CoA ligase (hexadecanoate transport via vectoral Co-A coupling)
   ATP [cytosol] + CoA [cytosol] + H+ [periplasm] + Hexadecanoate (n-C16:0) [periplasm] => AMP [cytosol] + H+ [cytosol] + Palmitoyl-CoA (n-C16:0CoA) [cytosol] + Diphosphate [cytosol]
   Genes: WP_084544016.1

69. Fatty-acid-CoA thioesterase (hexadecanoate), EC 3.1.2.22
   H2O + Palmitoyl-CoA (n-C16:0CoA) => CoA + H+ + Hexadecanoate (n-C16:0)  (cytosol)
   Genes: WP_075619531.1

70. Fatty-acid-CoA ligase (hexadecenoate transport via vectoral Co-A coupling)
   ATP [cytosol] + CoA [cytosol] + H+ [periplasm] + Hexadecenoate (n-C16:1) [periplasm] => AMP [cytosol] + H+ [cytosol] + Hexadecenoyl-CoA (n-C16:1CoA) [cytosol] + Diphosphate [cytosol]
   Genes: WP_084544016.1

71. Fatty-acid-CoA thioesterase (hexadecenoate)
   H2O + Hexadecenoyl-CoA (n-C16:1CoA) => CoA + H+ + Hexadecenoate (n-C16:1)  (cytosol)
   Genes: WP_075619531.1

72. Fatty-acid-CoA ligase (octadecanoate transport via vectoral Co-A coupling)
   ATP [cytosol] + CoA [cytosol] + H+ [periplasm] + Octadecanoate (n-C18:0) [periplasm] => AMP [cytosol] + H+ [cytosol] + Diphosphate [cytosol] + Stearoyl-CoA (n-C18:0CoA) [cytosol]
   Genes: WP_084544016.1

73. Fatty-acid-CoA ligase (octadecenoate transport via vectoral Co-A coupling)
   ATP [cytosol] + CoA [cytosol] + H+ [periplasm] + Octadecenoate (n-C18:1) [periplasm] => AMP [cytosol] + H+ [cytosol] + Octadecenoyl-CoA (n-C18:1CoA) [cytosol] + Diphosphate [cytosol]
   Genes: WP_084544016.1

74. Fatty-acid-CoA ligase (hexanoate transport via vectoral Co-A coupling)
   ATP [cytosol] + CoA [cytosol] + H+ [periplasm] + Hexanoate (n-C6:0) [periplasm] => AMP [cytosol] + H+ [cytosol] + Hexanoyl-CoA (n-C6:0CoA) [cytosol] + Diphosphate [cytosol]
   Genes: WP_084544016.1

75. Glucosamine-1-phosphate N-acetyltransferase, EC 2.3.1.157
   Acetyl-CoA + D-Glucosamine 1-phosphate => N-Acetyl-D-glucosamine 1-phosphate + CoA + H+  (cytosol)
   Genes: WP_075620343.1

76. UDP-N-acetylglucosamine diphosphorylase, EC 2.7.7.23
   N-Acetyl-D-glucosamine 1-phosphate + H+ + UTP => Diphosphate + UDP-N-acetyl-D-glucosamine  (cytosol)
   Genes: WP_075620343.1

77. UDP-N-acetylglucosamine 1-carboxyvinyltransferase, EC 2.5.1.7
   Phosphoenolpyruvate + UDP-N-acetyl-D-glucosamine => Phosphate + UDP-N-acetyl-3-O-(1-carboxyvinyl)-D-glucosamine  (cytosol)
   Genes: WP_075618357.1 or WP_075618384.1

78. UDP-N-acetylenolpyruvoylglucosamine reductase, EC 1.3.1.98
   H+ + NADPH + UDP-N-acetyl-3-O-(1-carboxyvinyl)-D-glucosamine => NADP+ + UDP-N-acetylmuramate  (cytosol)
   Genes: WP_075619299.1

79. UDP-N-acetylmuramoyl-L-alanine synthetase, EC 6.3.2.8
   L-Alanine + ATP + UDP-N-acetylmuramate => ADP + H+ + Phosphate + UDP-N-acetylmuramoyl-L-alanine  (cytosol)
   Genes: WP_075620094.1

80. UDP-N-acetylmuramoyl-L-alanyl-D-glutamate synthetase, EC 6.3.2.9
   ATP + D-Glutamate + UDP-N-acetylmuramoyl-L-alanine => ADP + H+ + Phosphate + UDP-N-acetylmuramoyl-L-alanyl-D-glutamate  (cytosol)
   Genes: WP_075617472.1

81. UDP-N-acetylmuramoyl-L-alanyl-D-glutamyl-meso-2,6-diaminopimelate synthetase, EC 6.3.2.13
   Meso-2,6-Diaminoheptanedioate + ATP + UDP-N-acetylmuramoyl-L-alanyl-D-glutamate => ADP + H+ + Phosphate + UDP-N-acetylmuramoyl-L-alanyl-D-gamma-glutamyl-meso-2,6-diaminopimelate  (cytosol)
   Genes: WP_075617231.1 or WP_075617360.1 or WP_075617446.1

82. Alpha-D-glucose cytidylyltransferase, EC 2.7.7.33
   CTP + D-Glucose 1-phosphate + H+ <=> Diphosphate + CDP-glucose  (cytosol)

83. CDP glucose 4 6 dehydratase, EC 4.2.1.45
   CDP-glucose => H2O + CDP-4-dehydro-6-deoxy-D-glucose  (cytosol)

84. CDP 4 dehydro 6 deoxyglucose reductase
   H+ + NADH + CDP-4-dehydro-6-deoxy-D-glucose => H2O + NAD+ + CDP-4-dehydro-3-6-dideoxy-D-glucose  (cytosol)

85. CDP abequose synthase
   H+ + NADH + CDP-4-dehydro-3-6-dideoxy-D-glucose => NAD+ + CDP-abequose  (cytosol)

86. Abequosyl transferase
   CDP-abequose + Undecaprenyl diphosphate galactose-rhamnose-mannose => CDP + H+ + Undecaprenyl diphosphate galactose-rhamnose-mannose-abequose  (cytosol)

87. O-antigen Acetyl-Transferase
   Acetyl-CoA + Undecaprenyl diphosphate galactose-rhamnose-mannose-abequose => CoA + Undecaprenyl diphosphate galactose-rhamnose-mannose-abequose-acetyl  (cytosol)

88. Glucose-1-phosphate thymidylyltransferase, EC 2.7.7.24
   DTTP + D-Glucose 1-phosphate + H+ => DTDPglucose + Diphosphate  (cytosol)
   Genes: WP_075618285.1

89. DTDPglucose 4,6-dehydratase, EC 4.2.1.46
   DTDPglucose => DTDP-4-dehydro-6-deoxy-D-glucose + H2O  (cytosol)
   Genes: WP_075618282.1 or WP_075618995.1

90. DTDP-4-dehydrorhamnose 3,5-epimerase, EC 5.1.3.13
   DTDP-4-dehydro-6-deoxy-D-glucose => DTDP-4-dehydro-6-deoxy-L-mannose  (cytosol)
   Genes: WP_075618284.1

91. DTDP-4-dehydrorhamnose reductase, EC 1.1.1.133
   DTDP-4-dehydro-6-deoxy-L-mannose + H+ + NADPH => DTDP-L-rhamnose + NADP+  (cytosol)
   Genes: WP_075618283.1

92. Rhamnosyl transferase
   DTDP-L-rhamnose + Undecaprenyl diphosphate galactose => DTDP + H+ + Undecaprenyl diphosphate galactose-rhamnose  (cytosol)

93. Mannosyl transferase
   GDP-D-mannose + Undecaprenyl diphosphate galactose-rhamnose => GDP + H+ + Undecaprenyl diphosphate galactose-rhamnose-mannose  (cytosol)

94. Glutamine-fructose-6-phosphate transaminase, EC 2.6.1.16
   D-Fructose 6-phosphate + L-Glutamine => D-Glucosamine 6-phosphate + L-Glutamate  (cytosol)
   Genes: WP_075619473.1

95. Phosphoglucosamine mutase, EC 5.4.2.10
   D-Glucosamine 1-phosphate <=> D-Glucosamine 6-phosphate  (cytosol)
   Genes: WP_075619483.1

96. Glutamate racemase, EC 5.1.1.3
   D-Glutamate <=> L-Glutamate  (cytosol)
   Genes: WP_075619993.1

97. Mannose-1-phosphate guanylyltransferase (GDP), EC 2.7.7.22
   GDP + H+ + D-Mannose 1-phosphate => GDP-D-mannose + Phosphate  (cytosol)

98. Murein D,D-carboxypeptidase (murein5p3p) (periplasm), EC 3.4.16.4
   H2O + Two linked disacharide pentapeptide and tripeptide murein units (uncrosslinked, middle of chain) => D-Alanine + Two linked disacharide tetrapeptide and tripeptide murein units (uncrosslinked, middle of chain)  (extracellular space)
   Genes: WP_075620490.1

99. Myo-inositol 1-phosphatase, EC 3.1.3.25
   H2O + 1D-myo-Inositol 1-phosphate => Myo-Inositol + Phosphate  (cytosol)
   Genes: WP_075617424.1

100. Undecaprenyl-diphosphatase
   H2O + Undecaprenyl diphosphate => H+ + Phosphate + Undecaprenyl phosphate  (cytosol)
   Genes: WP_075618537.1

101. Undecaprenol-phosphate galactosephosphotransferase
   2 H+ + Undecaprenyl phosphate + UDPgalactose => UMP + Undecaprenyl diphosphate galactose  (cytosol)

Genes: WP_075618925.1, WP_075617583.1, WP_075619097.1, WP_075619367.1, WP_075619569.1, WP_075617861.1, WP_075618274.1, WP_075619267.1, WP_075617420.1, WP_075619531.1, WP_084544016.1, WP_075620343.1, WP_075618285.1, WP_075619473.1, WP_075619993.1, WP_075617708.1, WP_075620490.1, WP_075617424.1, WP_075617471.1, WP_075617723.1, WP_075619483.1, WP_075618284.1, WP_075618283.1, WP_075618282.1, WP_075618995.1, WP_075617231.1, WP_075617360.1, WP_075617446.1, WP_075617475.1, WP_075618357.1, WP_075618384.1, WP_075617779.1, WP_075617472.1, WP_075620094.1, WP_075619299.1, WP_075618537.1, WP_075619266.1

Subsystem: Cell Envelope Biosynthesis